L-tryptophan biosynthesis in Saccharococcus thermophilus

Class: Amino-acid biosynthesis. Proteins placed by automatic annotation (unreviewed entries).

Sub-pathway: L-tryptophan from chorismate
Step 1 of 5: anthranilate synthase (EC 4.1.3.27). Genes: trpE (BDD39_000157, A0A846MB37), trpE (BDD39_001616, A0A846MC53)
  chorismate + L-glutamine = anthranilate + pyruvate + L-glutamate + H(+) [RHEA:21732]
Step 2 of 5: anthranilate phosphoribosyltransferase (EC 2.4.2.18). Genes: trpD (BDD39_001615, A0A846MIQ6)
  N-(5-phospho-beta-D-ribosyl)anthranilate + diphosphate = 5-phospho-alpha-D-ribose 1-diphosphate + anthranilate [RHEA:11768]
Step 3 of 5: phosphoribosylanthranilate isomerase (EC 5.3.1.24). Genes: trpF (BDD39_001613, A0A846MGL9)
  N-(5-phospho-beta-D-ribosyl)anthranilate = 1-(2-carboxyphenylamino)-1-deoxy-D-ribulose 5-phosphate [RHEA:21540]
Step 4 of 5: indole-3-glycerol-phosphate synthase (EC 4.1.1.48). Genes: trpC (BDD39_001614, A0A846MI52)
  1-(2-carboxyphenylamino)-1-deoxy-D-ribulose 5-phosphate + H(+) = (1S,2R)-1-C-(indol-3-yl)glycerol 3-phosphate + CO2 + H2O [RHEA:23476]
Step 5 of 5: tryptophan synthase (EC 4.2.1.20). Genes: trpA (BDD39_001611, A0A846MDK5), trpB (BDD39_001612, A0A846MEM6)
  (1S,2R)-1-C-(indol-3-yl)glycerol 3-phosphate + L-serine = D-glyceraldehyde 3-phosphate + L-tryptophan + H2O [RHEA:10532]
